A KEGG organism pathway
Organism: Euwallacea similis (Eukaryotes > Animals > Insects > Coleoptera)
Genes are placed on KEGG's reference pathway by orthology. The organism may not use every step.

## Interactions and regulation (reference wiring, genes placed by orthology)
- Key: -> activation, -| inhibition, => induced expression, =| repressed expression, --- binding, -+- dissociation, ..> indirect effect, -/- lost interaction, ... state change.
- babo phosphorylates Smox
- the complex of EndoA/EndoB + Cbl --- Egfr/136417330 [FGFR3]
- the complex of lqf + Eps-15 --- Egfr/136417330 [FGFR3]
- Cbl group (Cbl, Nedd4, Traf6, elgi, Smurf, Su(dx), 136415878 [MDM2]) ubiquitinates Egfr/136417330 [FGFR3]
- Vps45 --- Rbsn-5
- Rbsn-5 --- 136417964 [EHD1]/136418112 [EHD1]
- 136417964 [EHD1]/136418112 [EHD1] --- Rip11
- Rip11 --- Rab11
- Vps60 --- Vps4/136419699 [VPS4]
- Vps4/136419699 [VPS4] --- Vta1
- 136415185 [CHMP7] --- shrb
- shrb --- ALiX
- Chmp1 --- the complex of Vps4/136419699 [VPS4] + Vta1; Vps2/CHMP2B
- Hrs --- Stam
- Mvb12 --- ALiX

## Genes
- Arf51F (136414723): (RefSeq) ADP-ribosylation factor 6 [K07941]
- PIP5K59B (136413832): (RefSeq) phosphatidylinositol 4-phosphate 5-kinase type-1 alpha [K00889; EC 2.7.1.68]
- Pld (136416130): (RefSeq) phospholipase D2 isoform X1 [K01115; EC 3.1.4.4]
- shi (136408013): (RefSeq) dynamin isoform X1 [K01528; EC 3.6.5.5]
- 136417375: dynamin-like [K01528; EC 3.6.5.5]
- Chc (136419435): (RefSeq) clathrin heavy chain [K04646]
- AP-2alpha (136409725): (RefSeq) AP-2 complex subunit alpha [K11824]
- AP-2mu (136409809): (RefSeq) AP-2 complex subunit mu [K11826]
- AP-2sigma (136408156): (RefSeq) AP-2 complex subunit sigma [K11827]
- babo (136411883): (RefSeq) TGF-beta receptor type-1 isoform X1 [K04674; EC 2.7.11.30]
- Sara (136416360): (RefSeq) zinc finger FYVE domain-containing protein 16 isoform X1 [K04679]
- Smox (136417586): (RefSeq) mothers against decapentaplegic homolog 3 [K23605]
- Egfr (136415702): (RefSeq) epidermal growth factor receptor isoform X1 [K04361; EC 2.7.10.1]
- 136417330: fibroblast growth factor receptor homolog 1-like isoform X1 [K05094; EC 2.7.10.1]
- Cbl (136414463): (RefSeq) E3 ubiquitin-protein ligase CBL-B [K04707; EC 2.3.2.27]
- EndoA (136409508): (RefSeq) endophilin-A isoform X1 [K11247]
- EndoB (136418737): (RefSeq) endophilin-B1 isoform X1 [K11248]
- Amph (136414119): (RefSeq) myc box-dependent-interacting protein 1 isoform X1 [K12562]
- lqf (136420077): (RefSeq) epsin-2 isoform X1 [K12471]
- Eps-15 (136410792): (RefSeq) epidermal growth factor receptor substrate 15-like 1 isoform X1 [K12472]
- spartin (136415067): (RefSeq) protein spartin isoform X1 [K19366]
- Nedd4 (136408707): (RefSeq) E3 ubiquitin-protein ligase Nedd-4 isoform X1 [K10591; EC 2.3.2.26]
- 136415878: E3 ubiquitin-protein ligase Mdm2-like isoform X1 [K06643; EC 2.3.2.27]
- Traf6 (136409006): (RefSeq) TNF receptor-associated factor 6 [K03175; EC 2.3.2.27]
- elgi (136411515): (RefSeq) E3 ubiquitin-protein ligase NRDP1 [K11981; EC 2.3.2.27]
- Smurf (136416878): (RefSeq) E3 ubiquitin-protein ligase SMURF2 [K04678; EC 2.3.2.26]
- Su(dx) (136416790): (RefSeq) E3 ubiquitin-protein ligase Su(dx) [K05633; EC 2.3.2.26]
- 136419706: low density lipoprotein receptor adapter protein 1-A-like [K12474]
- Dab (136411187): (RefSeq) protein disabled isoform X1 [K12475]
- Gprk1 (136419938): G protein-coupled receptor kinase 1 [K00910; EC 2.7.11.15]
- Gprk2 (136413466): (RefSeq) G protein-coupled receptor kinase 2 [K08291; EC 2.7.11.16]
- 136409255: arrestin homolog [K04439]
- krz (136409371): (RefSeq) beta-arrestin-1 [K04439]
- 136414759: actin nucleation-promoting factor WASL-like [K23612]
- Arp2 (136411559): (RefSeq) actin-related protein 2 isoform X1 [K17260]
- Arp3 (136411578): (RefSeq) actin-related protein 3 [K18584]
- Arpc2 (136411452): (RefSeq) actin-related protein 2/3 complex subunit 2 [K05758]
- 136408129: actin-related protein 2/3 complex subunit 3-like [K05756]
- Arpc4 (136415262): (RefSeq) actin-related protein 2/3 complex subunit 4 [K05755]
- Arpc5 (136418477): (RefSeq) actin-related protein 2/3 complex subunit 5-C [K05754]
- Hsc70-2 (136409080): (RefSeq) heat shock 70 kDa protein cognate 2 [K03283]
- 136411628: heat shock cognate 71 kDa protein-like [K03283]
- 136414222: major heat shock 70 kDa protein Ab-like [K03283]
- 136414534: major heat shock 70 kDa protein Ab-like [K03283]
- 136414535: heat shock protein 68-like [K03283]
- 136416135: heat shock 70 kDa protein cognate 4-like [K03283]
- Hsc70-4 (136417556): (RefSeq) heat shock 70 kDa protein cognate 4 [K03283]
- 136417862: uncharacterized protein [K03283]
- 136419147: heat shock protein 68-like [K03283]
- SWIP (136410595): (RefSeq) WASH complex subunit 4 isoform X1 [K18465]
- Strump (136414320): (RefSeq) WASH complex subunit 5 isoform X1 [K18464]
- wash (136419731): (RefSeq) WASH complex subunit 1 [K18461]
- CCDC53 (136416189): (RefSeq) WASH complex subunit 3 [K18463]
- cpa (136420197): (RefSeq) F-actin-capping protein subunit alpha [K10364]
- cpb (136413764): (RefSeq) F-actin-capping protein subunit beta [K10365]
- Vps29 (136416568): (RefSeq) vacuolar protein sorting-associated protein 29 [K18467]
- Vps26 (136418840): (RefSeq) vacuolar protein sorting-associated protein 26B-like [K18466]
- Vps35 (136416083): (RefSeq) vacuolar protein sorting-associated protein 35 isoform X1 [K18468]
- Snx3 (136410460): (RefSeq) sorting nexin-12 [K17918]
- 136419821: STAM-binding protein-like [K11866; EC 3.4.19.12]
- Rab7 (136412768): (RefSeq) ras-related protein rab7 [K07897; EC 3.6.5.2]
- Hrs (136419598): (RefSeq) hepatocyte growth factor-regulated tyrosine kinase substrate isoform X1 [K12182]
- Stam (136414623): (RefSeq) signal transducing adapter molecule 1 [K04705]
- TSG101 (136417679): (RefSeq) tumor susceptibility gene 101 protein [K12183]
- Mvb12 (136417092): (RefSeq) multivesicular body subunit 12B [K12186]
- Vps28 (136408137): (RefSeq) vacuolar protein sorting-associated protein 28 homolog [K12184]
- Vps37B (136412646): (RefSeq) vacuolar protein sorting-associated protein 37B [K12185]
- Vsp37A (136416987): (RefSeq) vacuolar protein sorting-associated protein 37A [K12185]
- lsn (136409423): (RefSeq) vacuolar-sorting protein SNF8 [K12188]
- Vps36 (136409358): (RefSeq) vacuolar protein-sorting-associated protein 36 [K12190]
- Vps25 (136414650): (RefSeq) vacuolar protein-sorting-associated protein 25 [K12189]
- Vps20 (136414695): (RefSeq) charged multivesicular body protein 6-A [K12195]
- shrb (136408188): (RefSeq) charged multivesicular body protein 4 [K12194]
- Vps24 (136411200): (RefSeq) charged multivesicular body protein 3 [K12193]
- Vps2 (136409626): (RefSeq) charged multivesicular body protein 2a [K12191]
- CHMP2B (136417785): (RefSeq) charged multivesicular body protein 2b-B [K12192]
- 136415185: charged multivesicular body protein 7 [K15053]
- Vps4 (136411538): (RefSeq) vacuolar protein sorting-associated protein 4 [K12196]
- 136419699: uncharacterized protein [K12196]
- Vta1 (136419315): (RefSeq) vacuolar protein sorting-associated protein VTA1 homolog [K12199]
- Chmp1 (136414713): (RefSeq) charged multivesicular body protein 1b [K12197]
- Vps60 (136413110): (RefSeq) charged multivesicular body protein 5 [K12198]
- Ist1 (136418101): (RefSeq) IST1 homolog isoform X1 [K19476]
- ALiX (136409487): (RefSeq) programmed cell death 6-interacting protein [K12200]
- 136408480: maspardin-like [K19367]
- Snx1 (136419886): (RefSeq) sorting nexin-2 isoform X1 [K17917]
- Snx6 (136413645): (RefSeq) sorting nexin-6 isoform X1 [K17920]
- Src64B (136411264): (RefSeq) tyrosine-protein kinase Src64B [K05704; EC 2.7.10.2]
- Rho1 (136410659): (RefSeq) ras-like GTP-binding protein Rho1 [K04513]
- 136416207: ras-like GTP-binding protein rhoA [K04513]
- Rab5 (136419343): (RefSeq) ras-related protein Rab-5B [K07888]
- 136409225: rab GTPase-binding effector protein 1-like [K12480]
- Rbsn-5 (136408375): (RefSeq) rabenosyn-5 [K12481]
- 136418842: RUN and FYVE domain-containing protein 2 isoform X1 [K12482]
- 136417964: EH domain-containing protein 1-like isoform X1 [K12483]
- 136418112: EH domain-containing protein 3-like [K12483]
- Vps45 (136411693): (RefSeq) vacuolar protein sorting-associated protein 45 [K12479]
- 136415762: sorting nexin-4-like [K17919]
- Rab10 (136411352): (RefSeq) ras-related protein Rab-10 [K07903]
- Rab8 (136416266): (RefSeq) ras-related protein Rab-8A [K07901]
- Rab35 (136415201): (RefSeq) ras-related protein Rab-35 [K07876]
- Rab11 (136414434): (RefSeq) ras-related protein Rab-11A [K07904]
- Rip11 (136410597): (RefSeq) rab11 family-interacting protein 2 [K12484]
- Khc (136409955): (RefSeq) kinesin heavy chain isoform X1 [K10396; EC 5.6.1.3]
- nuf (136411247): (RefSeq) rab11 family-interacting protein 4 [K12485]
- baz (136418639): (RefSeq) partitioning defective 3 homolog isoform X1 [K04237]
- par-6 (136417321): (RefSeq) partitioning defective 6 homolog beta [K06093]
- 136412172: atypical protein kinase C-like [K06069; EC 2.7.11.13]
- 136417835: atypical protein kinase C-like [K06069; EC 2.7.11.13]
- Cdc42 (136418456): (RefSeq) cdc42 homolog [K04393]
- 136417617: stromal membrane-associated protein 1 [K12486]
- Git (136413537): (RefSeq) ARF GTPase-activating protein Git [K12487]
- Asap (136409611): (RefSeq) arfGAP with SH3 domain, ANK repeat and PH domain-containing protein isoform X1 [K12488]
- CenB1A (136417398): (RefSeq) arf-GAP with coiled-coil, ANK repeat and PH domain-containing protein 2 [K12489]
- CenG1A (136415875): (RefSeq) centaurin-gamma-1A isoform X1 [K12491]
- ArfGAP1 (136415700): (RefSeq) ADP-ribosylation factor GTPase-activating protein 1 isoform X1 [K12492]
- ArfGAP3 (136412589): (RefSeq) ADP-ribosylation factor GTPase-activating protein 2 isoform X1 [K12493]
- Efa6 (136419451): (RefSeq) PH and SEC7 domain-containing protein isoform X1 [K12494]
- siz (136414871): (RefSeq) IQ motif and SEC7 domain-containing protein 1 isoform X1 [K12495]
- step (136417791): (RefSeq) cytohesin-1 [K18441]
- Sec71 (136415725): (RefSeq) brefeldin A-inhibited guanine nucleotide-exchange protein 1 [K18442]
- garz (136409607): (RefSeq) Golgi-specific brefeldin A-resistance guanine nucleotide exchange factor 1 [K18443]
- Arf79F (136416667): (RefSeq) ADP-ribosylation factor 1 [K07937]
- Arf102F (136411445): (RefSeq) ADP ribosylation factor 4 [K07939]

Name of this pathway: Endocytosis - Euwallacea similis
KEGG pathway esim04144
Class: Cellular Processes > Transport and catabolism
